# Phytohormone action > gibberellin > biosynthesis > ent-kaurene synthase

Organism: Calamus simplicifolius
Source: MapMan bin assignment (PLAZA 5.0)

Genes assigned to this bin (1):
- CALSI_Maker00041104

Identifier: 11.6.1.2
Parent bin: Phytohormone action > gibberellin > biosynthesis
